Pentose and glucuronate interconversion in Salinibacillus xinjiangensis

Class: Carbohydrate metabolism. Proteins placed by automatic annotation (unreviewed entries).

Member: mannonate dehydratase (EC 4.2.1.8). Genes: uxuA (GH754_01290, A0A6G1X1T4)
  D-mannonate = 2-dehydro-3-deoxy-D-gluconate + H2O [RHEA:20097]
